Organism: Tenacibaculum maritimum NCIMB 2154. Proteins placed by automatic annotation (unreviewed entries).

Sub-pathway: adenosylcobalamin from cob(II)yrinate a,c-diamide
Step 2 of 7: corrinoid adenosyltransferase (EC 2.5.1.17). Genes: yvqK (MARIT_1893, A0A2H1EA89)
  2 cob(II)yrinate a,c diamide + reduced [electron-transfer flavoprotein] + 2 ATP = 2 adenosylcob(III)yrinate a,c-diamide + 2 triphosphate + oxidized [electron-transfer flavoprotein] + 3 H(+) [RHEA:11528]
  2 cob(II)alamin + reduced [electron-transfer flavoprotein] + 2 ATP = 2 adenosylcob(III)alamin + 2 triphosphate + oxidized [electron-transfer flavoprotein] + 3 H(+) [RHEA:28671]

Pathway: adenosylcobalamin biosynthesis (cofactor biosynthesis) in Tenacibaculum maritimum NCIMB 2154.
